EMBL GEMs Janibacter limosus NBRC 16128: Tyrosine metabolism
Organism: Janibacter limosus NBRC 16128
7 reactions and 4 genes.
The model file names no subsystems; reactions are grouped by the subsystem or pathway that their identifiers have in BiGG, VMH, KEGG or MetaCyc, so a group may be only a fragment of its pathway.

- 3-(4-Hydroxyphenyl)pyruvate + O2 -> CO2 + Homogentisate in the cytosol. 4 Hydroxyphenylpyruvateoxygen oxidoreductase (EC 1.13.11.27), encoded by WP_068258916.1.
- O2 + Homogentisate -> H+ + 4 Maleylacetoacetate in the cytosol. Homogentisateoxygen 1 2 oxidoreductase  decyclizing (EC 1.13.11.5), no gene assigned.
- 4 Maleylacetoacetate -> 4 Fumarylacetoacetate in the cytosol. Maleylacetoacetate isomerase (EC 5.2.1.2), no gene assigned.
- H2O + 4 Fumarylacetoacetate -> Acetoacetate + Fumarate + H+ in the cytosol. Fumarylacetoacetase (EC 3.7.1.2), encoded by WP_068260299.1.
- 5-Carboxymethyl-2-hydroxymuconate -> 5-Carboxy-2-oxohept-3-enedioate in the cytosol. 5 carboxymethyl 2 hydroxymuconate delta isomerase (EC 5.3.3.10), no gene assigned.
- 2-Hydroxyhepta-2-4-dienedioate <-> 2-Oxohept-3-ene-1,7-dioate in the cytosol. 2-hydroxyhepta-2,4-diene-1,7-dioate isomerase, encoded by WP_068266264.1.
- H2O + 2-Oxohept-3-ene-1,7-dioate -> 2,4-Dihydroxyhept-2-enedioate in the cytosol. 2-oxo-hept-3-ene-1,7-dioate hydratase (EC 4.2.1.-), encoded by WP_068260111.1.